# Phenylalanine, tyrosine and tryptophan biosynthesis - Acinetobacter chinensis
KEGG pathway achi00400
Organism: Acinetobacter chinensis (Prokaryotes > Bacteria > other Gammaproteobacteria > Acinetobacter)
Genes are placed on KEGG's reference pathway by orthology. The organism may not use every step.
Class: Metabolism > Amino acid metabolism

Shikimate pathway, phosphoenolpyruvate + erythrose-4P => chorismate (module M00022, complete in this genome):
1) Phosphoenolpyruvate + D-Erythrose 4-phosphate => 2-Dehydro-3-deoxy-D-arabino-heptonate 7-phosphate. Phosphoenolpyruvate + D-Erythrose 4-phosphate + H2O <=> 2-Dehydro-3-deoxy-D-arabino-heptonate 7-phosphate + Orthophosphate (R01826, EC 2.5.1.54). Catalysed by 3-deoxy-7-phosphoheptulonate synthase: CDG60_08175, CDG60_09330.
2) 2-Dehydro-3-deoxy-D-arabino-heptonate 7-phosphate => 3-Dehydroquinate. 2-Dehydro-3-deoxy-D-arabino-heptonate 7-phosphate <=> 3-Dehydroquinate + Orthophosphate (R03083, EC 4.2.3.4). Catalysed by 3-dehydroquinate synthase: CDG60_16735.
3) 3-Dehydroquinate <=> 3-Dehydroshikimate. 3-Dehydroquinate <=> 3-Dehydroshikimate + H2O (R03084, EC 4.2.1.10). Catalysed by 3-dehydroquinate dehydratase II: aroQ (CDG60_08890).
4) 3-Dehydroshikimate <=> Shikimate. Shikimate + NADP+ <=> 3-Dehydroshikimate + NADPH + H+ (R02413, EC 1.1.1.25). Catalysed by shikimate dehydrogenase: CDG60_16180.
5) Shikimate => Shikimate 3-phosphate. ATP + Shikimate <=> ADP + Shikimate 3-phosphate (R02412, EC 2.7.1.71). Catalysed by shikimate kinase: aroK (CDG60_16740).
6) Shikimate 3-phosphate <=> 5-O-(1-Carboxyvinyl)-3-phosphoshikimate. Phosphoenolpyruvate + Shikimate 3-phosphate <=> Orthophosphate + 5-O-(1-Carboxyvinyl)-3-phosphoshikimate (R03460, EC 2.5.1.19). Catalysed by cyclohexadieny/prephenate dehydrogenase / 3-phosphoshikimate 1-carboxyvinyltransferase: CDG60_11905.
7) 5-O-(1-Carboxyvinyl)-3-phosphoshikimate => Chorismate. 5-O-(1-Carboxyvinyl)-3-phosphoshikimate <=> Chorismate + Orthophosphate (R01714, EC 4.2.3.5). Catalysed by chorismate synthase: CDG60_08250.

Tryptophan biosynthesis, chorismate => tryptophan (module M00023, complete in this genome):
1) Chorismate => Anthranilate. Chorismate + Ammonia <=> Anthranilate + Pyruvate + H2O (R00985, EC 4.1.3.27). Catalysed by anthranilate synthase component I: trpE (CDG60_02195); anthranilate synthase component II: CDG60_12975. Alternatively: Chorismate + L-Glutamine <=> Anthranilate + Pyruvate + L-Glutamate (R00986, EC 4.1.3.27). Catalysed by anthranilate synthase component I: trpE; anthranilate synthase component II: CDG60_12975.
2) Anthranilate <=> N-(5-Phospho-D-ribosyl)anthranilate. N-(5-Phospho-D-ribosyl)anthranilate + Diphosphate <=> Anthranilate + 5-Phospho-alpha-D-ribose 1-diphosphate (R01073, EC 2.4.2.18). Catalysed by anthranilate phosphoribosyltransferase: trpD (CDG60_12980).
3) N-(5-Phospho-D-ribosyl)anthranilate <=> 1-(2-Carboxyphenylamino)-1-deoxy-D-ribulose 5-phosphate (R03509, EC 5.3.1.24). Catalysed by phosphoribosylanthranilate isomerase: CDG60_00325, CDG60_03985.
4) 1-(2-Carboxyphenylamino)-1-deoxy-D-ribulose 5-phosphate <=> Indoleglycerol phosphate. 1-(2-Carboxyphenylamino)-1-deoxy-D-ribulose 5-phosphate <=> Indoleglycerol phosphate + CO2 + H2O (R03508, EC 4.1.1.48). Catalysed by indole-3-glycerol phosphate synthase: trpC (CDG60_12985).
5) Indoleglycerol phosphate <=> L-Tryptophan. L-Serine + Indoleglycerol phosphate <=> L-Tryptophan + D-Glyceraldehyde 3-phosphate + H2O (R02722, EC 4.2.1.20). Catalysed by tryptophan synthase alpha chain: CDG60_04025; tryptophan synthase beta chain: trpB (CDG60_03990), trpB (CDG60_09955).

Phenylalanine biosynthesis, chorismate => phenylpyruvate => phenylalanine (module M00024, complete in this genome):
1) Chorismate <=> Prephenate (R01715, EC 5.4.99.5). Catalysed by chorismate mutase / prephenate dehydratase: CDG60_11910.
2) Prephenate => Phenylpyruvate. Prephenate <=> Phenylpyruvate + H2O + CO2 (R01373, EC 4.2.1.51). Catalysed by chorismate mutase / prephenate dehydratase: CDG60_11910.
3) Phenylpyruvate <=> L-Phenylalanine. L-Phenylalanine + 2-Oxoglutarate <=> Phenylpyruvate + L-Glutamate (R00694, EC 2.6.1.1, 2.6.1.57, 2.6.1.9). Catalysed by aspartate aminotransferase: CDG60_07000; histidinol-phosphate aminotransferase: CDG60_14790; aromatic-amino-acid transaminase: CDG60_09335.

Tyrosine biosynthesis, chorismate => arogenate => tyrosine (module M00040, complete in this genome):
1) Chorismate <=> Prephenate. Reaction R01715 (CDG60_11910), as in step 1 of module M00024.
2) Prephenate => L-Arogenate. Oxaloacetate + L-Arogenate <=> L-Aspartate + Prephenate (R01731, EC 2.6.1.57). Catalysed by aromatic-amino-acid transaminase: CDG60_09335.
3) L-Arogenate => L-Tyrosine. L-Arogenate + NAD+ <=> L-Tyrosine + CO2 + NADH + H+ (R00732, EC 1.3.1.43). Catalysed by cyclohexadieny/prephenate dehydrogenase / 3-phosphoshikimate 1-carboxyvinyltransferase: CDG60_11905.

Tyrosine biosynthesis, chorismate => HPP => tyrosine (module M00025, partly present):
1) Chorismate <=> Prephenate. Reaction R01715 (CDG60_11910), as in step 1 of module M00024.
2) Prephenate <=> 3-(4-Hydroxyphenyl)pyruvate. Prephenate + NAD+ <=> 3-(4-Hydroxyphenyl)pyruvate + CO2 + NADH + H+ (R01728, EC 1.3.1.12). Catalysed by cyclohexadieny/prephenate dehydrogenase / 3-phosphoshikimate 1-carboxyvinyltransferase: CDG60_11905.
3) 3-(4-Hydroxyphenyl)pyruvate <=> L-Tyrosine. L-Tyrosine + 2-Oxoglutarate <=> 3-(4-Hydroxyphenyl)pyruvate + L-Glutamate (R00734, EC 2.6.1.1, 2.6.1.57, 2.6.1.9). Catalysed by aspartate aminotransferase: CDG60_07000; histidinol-phosphate aminotransferase: CDG60_14790; aromatic-amino-acid transaminase: CDG60_09335.

Further reactions:
* L-Arogenate => L-Phenylalanine. L-Arogenate <=> L-Phenylalanine + H2O + CO2 (R00691, EC 4.2.1.51). Catalysed by chorismate mutase / prephenate dehydratase: CDG60_11910.
* Shikimate <=> 3-Dehydroshikimate. Shikimate + PQQ <=> 3-Dehydroshikimate + PQQH2 (R02415, EC 1.1.5.8). Catalysed by quinate dehydrogenase (quinone): CDG60_12015.
* Indoleglycerol phosphate <=> Indole. Indoleglycerol phosphate <=> Indole + D-Glyceraldehyde 3-phosphate (R02340, EC 4.2.1.20). Catalysed by tryptophan synthase alpha chain: CDG60_04025; tryptophan synthase beta chain: trpB.
* Indole => L-Tryptophan. L-Serine + Indole <=> L-Tryptophan + H2O (R00674, EC 4.2.1.20). Catalysed by tryptophan synthase alpha chain: CDG60_04025; tryptophan synthase beta chain: trpB.
* Quinate <=> 3-Dehydroquinate. Quinate + PQQ <=> PQQH2 + 3-Dehydroquinate (R01873, EC 1.1.5.8). Catalysed by quinate dehydrogenase (quinone): CDG60_12015.

Modules complete in this genome:
* Shikimate pathway, phosphoenolpyruvate + erythrose-4P => chorismate (M00022)
* Tryptophan biosynthesis, chorismate => tryptophan (M00023)
* Phenylalanine biosynthesis, chorismate => phenylpyruvate => phenylalanine (M00024)
* Tyrosine biosynthesis, chorismate => arogenate => tyrosine (M00040)
